AMP biosynthesis via de novo pathway in Nocardioides agri

Class: Purine metabolism. Proteins placed by automatic annotation (unreviewed entries).

Sub-pathway: AMP from IMP
Step 1 of 2: adenylosuccinate synthase (EC 6.3.4.4). Genes: purA (GON03_10110, A0A6L6XRY6)
  IMP + L-aspartate + GTP = N(6)-(1,2-dicarboxyethyl)-AMP + GDP + phosphate + 2 H(+) [RHEA:15753]
Step 2 of 2: adenylosuccinate lyase (EC 4.3.2.2). Genes: GON03_10090 (A0A6L6XQG2)
  N(6)-(1,2-dicarboxyethyl)-AMP = fumarate + AMP [RHEA:16853]
  (2S)-2-[5-amino-1-(5-phospho-beta-D-ribosyl)imidazole-4-carboxamido]succinate = 5-amino-1-(5-phospho-beta-D-ribosyl)imidazole-4-carboxamide + fumarate [RHEA:23920]
